Organism: Nocardioides baekrokdamisoli. Proteins placed by automatic annotation (unreviewed entries).

Sub-pathway: 2-amino-4-hydroxy-6-hydroxymethyl-7,8-dihydropteridine diphosphate from 7,8-dihydroneopterin triphosphate
Step 3 of 4: dihydroneopterin aldolase (EC 4.1.2.25). Genes: folB (Back2_20730, A0A3G9IHH9)
  7,8-dihydroneopterin = 6-hydroxymethyl-7,8-dihydropterin + glycolaldehyde [RHEA:10540]
Step 4 of 4: 2-amino-4-hydroxy-6-hydroxymethyldihydropteridine diphosphokinase (EC 2.7.6.3). Genes: Back2_20740 (A0A3G9IFP5)
  6-hydroxymethyl-7,8-dihydropterin + ATP = (7,8-dihydropterin-6-yl)methyl diphosphate + AMP + H(+) [RHEA:11412]

Sub-pathway: 7,8-dihydrofolate from 2-amino-4-hydroxy-6-hydroxymethyl-7,8-dihydropteridine diphosphate and 4-aminobenzoate
Step 1 of 2: dihydropteroate synthase (EC 2.5.1.15). Genes: folP (Back2_20720, A0A3G9IP10)
  (7,8-dihydropterin-6-yl)methyl diphosphate + 4-aminobenzoate = 7,8-dihydropteroate + diphosphate [RHEA:19949]

Sub-pathway: 5,6,7,8-tetrahydrofolate from 7,8-dihydrofolate
Step 1 of 1: dihydrofolate reductase (EC 1.5.1.3). Genes: folA (Back2_01160, A0A3G9IYR0)
  (6S)-5,6,7,8-tetrahydrofolate + NADP(+) = 7,8-dihydrofolate + NADPH + H(+) [RHEA:15009]

Not placed at a step:
Other members. Genes: Back2_13450 (A0A3G9J097)

Pathway: tetrahydrofolate biosynthesis (cofactor biosynthesis) in Nocardioides baekrokdamisoli.
